EMBL GEMs Streptomyces glauciniger CGMCC 4 1858: Nucleotide Metabolism
Organism: Streptomyces glauciniger CGMCC 4 1858
3 reactions and 3 genes.
The model file names no subsystems; reactions are grouped by the subsystem or pathway that their identifiers have in BiGG, VMH, KEGG or MetaCyc, so a group may be only a fragment of its pathway.

1. Adenylate kinase (Inorganic triphosphate), EC 2.7.4.3
   AMP + Inorganic triphosphate <=> ADP + Diphosphate  (cytosol)
   Genes: WP_089226448.1

2. CTP synthase  NH3, EC 6.3.4.2
   ATP + Ammonium + UTP => ADP + CTP + 2 H+ + Phosphate  (cytosol)
   Genes: WP_089226273.1

3. 5-Methylcytosine aminohydrolase, EC 3.5.4.1
   H+ + H2O + 5-Methylcytosine <=> Ammonium + Thymine  (cytosol)
   Genes: WP_089225336.1